One subsystem of EMBL GEMs Tepidanaerobacter acetatoxydans Re1, a genome-scale metabolic model of Tepidanaerobacter acetatoxydans Re1: 5 reactions and 5 genes.
The model file names no subsystems; reactions are grouped by the subsystem or pathway that their identifiers have in BiGG, VMH, KEGG or MetaCyc, so a group may be only a fragment of its pathway.

reaction | equation | compartment | EC | gene rule | PMID
Malic enzyme (NAD) | L-Malate + NAD+ -> CO2 + NADH + Pyruvate | cytosol | 1.1.1.39 | WP_013777619.1 | -
Malic enzyme (NADP) | L-Malate + NADP+ -> CO2 + NADPH + Pyruvate | cytosol | 1.1.1.40 | WP_013777619.1 | -
Inorganic diphosphatase | H2O + Diphosphate -> H+ + 2 Phosphate | cytosol | 3.6.1.1 | WP_013777313.1 or WP_013777817.1 or WP_013778402.1 | -
Inorganic triphosphatase | H2O + Inorganic triphosphate -> H+ + Phosphate + Diphosphate | cytosol | 3.6.1.25 | WP_013777313.1 or WP_013778402.1 | -
Phosphoenolpyruvate carboxykinase | ATP + Oxaloacetate -> ADP + CO2 + Phosphoenolpyruvate | cytosol | 4.1.1.49 | WP_013777303.1 | -

Genes: WP_013777619.1, WP_013777313.1, WP_013777817.1, WP_013778402.1, WP_013777303.1

Subsystem: Anaplerotic Reactions